One subsystem of EMBL GEMs Methyloceanibacter stevinii R 67176, a genome-scale metabolic model of Methyloceanibacter stevinii R 67176: 8 reactions and 6 genes.
The model file names no subsystems; reactions are grouped by the subsystem or pathway that their identifiers have in BiGG, VMH, KEGG or MetaCyc, so a group may be only a fragment of its pathway.

- NADP+ + Beta D glucose 6 phosphate → 6-phospho-D-glucono-1,5-lactone + H+ + NADPH in the cytosol. Beta-D-Glucose-6-phosphate NADP+ 1-oxoreductase (EC 1.1.1.49), encoded by WP_069444420.1.
- D-Glucose 6-phosphate + NADP+ ⇌ 6-phospho-D-glucono-1,5-lactone + H+ + NADPH in the cytosol. Glucose 6-phosphate dehydrogenase (EC 1.1.1.49), encoded by WP_069444420.1.
- 6-phospho-D-glucono-1,5-lactone + H2O → 6-Phospho-D-gluconate + H+ in the cytosol. 6-phosphogluconolactonase (EC 3.1.1.31), encoded by WP_069444413.1.
- Alpha-D-Ribose 5-phosphate ⇌ D-Ribulose 5-phosphate in the cytosol. Ribose-5-phosphate isomerase (EC 5.3.1.6), encoded by WP_083241503.1.
- D-Ribulose 5-phosphate ⇌ D-Xylulose 5-phosphate in the cytosol. Ribulose 5-phosphate 3-epimerase (EC 5.1.3.1), encoded by WP_069444414.1 or WP_069445229.1.
- Alpha-D-Ribose 5-phosphate + D-Xylulose 5-phosphate ⇌ Glyceraldehyde 3-phosphate + Sedoheptulose 7-phosphate in the cytosol. Transketolase (EC 2.2.1.1), encoded by WP_069445227.1.
- Glyceraldehyde 3-phosphate + Sedoheptulose 7-phosphate ⇌ D-Erythrose 4-phosphate + D-Fructose 6-phosphate in the cytosol. Transaldolase (EC 2.2.1.2), no gene assigned.
- D-Erythrose 4-phosphate + D-Xylulose 5-phosphate ⇌ D-Fructose 6-phosphate + Glyceraldehyde 3-phosphate in the cytosol. Transketolase (EC 2.2.1.1), encoded by WP_069445227.1.

Subsystem: Pentose phosphate pathway